AGORA2 Oribacterium sinus F0268: Respiration
Organism: Oribacterium sinus F0268
4 reactions and 17 genes.
Reactions are grouped by the subsystem they have in other AGORA2 strains.

1. ATP synthase (four protons for one ATP) (ATPS4), EC 3.6.3.14
   ADP [cytoplasm] + 4 proton [extracellular] + hydrogenphosphate [cytoplasm] -> ATP [cytoplasm] + Water [cytoplasm] + 3 proton [cytoplasm]
   Genes: (585501.3.peg.1403 and 585501.3.peg.1404 and 585501.3.peg.1405 and 585501.3.peg.1406 and 585501.3.peg.1407 and 585501.3.peg.1408 and 585501.3.peg.1409) or (585501.3.peg.1914 and 585501.3.peg.1915 and 585501.3.peg.1916 and 585501.3.peg.1917 and 585501.3.peg.1918 and 585501.3.peg.1919 and 585501.3.peg.1920 and 585501.3.peg.1921)
   MetaNetX MNXR81785

2. cytochrome-c oxidase (2 protons) (CYO1b), EC 1.9.3.1
   2 Ferrocytochrome C + 2 proton + 0.5 O2 -> 2 Ferricytochrome c + Water  (cytoplasm)
   Genes: g.2530.peg.1450
   MetaNetX MNXR68605

3. cytochrome-c oxidase (H+/e- = 2) (CYOO3), EC 1.9.3.1
   2 Ferrocytochrome C [cytoplasm] + 6 proton [cytoplasm] + 0.5 O2 [cytoplasm] -> 2 Ferricytochrome c [cytoplasm] + Water [cytoplasm] + 4 proton [extracellular]
   Genes: unknown gene and g.2530.peg.1450 and unknown genes
   MetaNetX MNXR80471

4. flavin reductase (NAD) (FLVRx), EC 1.5.1.36, 1.5.1.41
   proton + Nicotinamide adenine dinucleotide - reduced + Riboflavin -> Nicotinamide adenine dinucleotide + Reduced riboflavin  (cytoplasm)
   Genes: g.2530.peg.1491
   MetaNetX MNXR82867